Clusters of the STRING functional association network
Organism: Roseomonas rosea

LysR substrate binding domain: SHI33807.1 (DNA-binding transcriptional regulator, LysR family); SHI39543.1 (DNA-binding transcriptional regulator, LysR family); SHI46128.1 (Transcriptional regulator, LysR family); SHI60753.1 (DNA-binding transcriptional regulator, LysR family); SHI74130.1 (DNA-binding transcriptional regulator, LysR family); SHI87726.1 (Transcriptional regulator, LysR family); SHJ15515.1 (LysR family transcriptional regulator, hydrogen peroxide-inducible gen); SHJ22544.1 (LysR family transcriptional regulator, nitrogen assimilation regulator); SHJ23482.1 (DNA-binding transcriptional regulator, LysR family); SHJ25167.1 (DNA-binding transcriptional regulator, LysR family); SHJ27438.1 (DNA-binding transcriptional regulator, LysR family); SHJ27709.1 (DNA-binding transcriptional regulator, LysR family); SHJ33324.1 (LysR family transcriptional regulator, glycine cleavage system transcr); SHJ40197.1 (DNA-binding transcriptional regulator, LysR family); SHJ40478.1 (DNA-binding transcriptional regulator, LysR family); SHJ41155.1 (Transcriptional regulator, LysR family); SHJ47394.1 (LysR family transcriptional regulator, hydrogen peroxide-inducible gen); SHJ59368.1 (DNA-binding transcriptional regulator, LysR family); SHJ63223.1 (DNA-binding transcriptional regulator, LysR family); SHJ64259.1 (DNA-binding transcriptional regulator, LysR family); SHJ70452.1 (DNA-binding transcriptional regulator, LysR family); SHJ89981.1 (DNA-binding transcriptional regulator, LysR family); SHJ98289.1 (DNA-binding transcriptional regulator, LysR family); SHK13273.1 (LysR family transcriptional regulator, glycine cleavage system transcr); SHK27157.1 (DNA-binding transcriptional regulator, LysR family); SHK32030.1 (DNA-binding transcriptional regulator, LysR family); SHK42698.1 (LysR family transcriptional regulator, glycine cleavage system transcr)
LysR substrate binding domain: SHI33807.1 (DNA-binding transcriptional regulator, LysR family); SHI39543.1 (DNA-binding transcriptional regulator, LysR family); SHI74130.1 (DNA-binding transcriptional regulator, LysR family); SHI87726.1 (Transcriptional regulator, LysR family); SHJ22544.1 (LysR family transcriptional regulator, nitrogen assimilation regulator); SHJ23482.1 (DNA-binding transcriptional regulator, LysR family); SHJ25167.1 (DNA-binding transcriptional regulator, LysR family); SHJ27438.1 (DNA-binding transcriptional regulator, LysR family); SHJ27709.1 (DNA-binding transcriptional regulator, LysR family); SHJ33324.1 (LysR family transcriptional regulator, glycine cleavage system transcr); SHJ40197.1 (DNA-binding transcriptional regulator, LysR family); SHJ40478.1 (DNA-binding transcriptional regulator, LysR family); SHJ41155.1 (Transcriptional regulator, LysR family); SHJ47394.1 (LysR family transcriptional regulator, hydrogen peroxide-inducible gen); SHJ63223.1 (DNA-binding transcriptional regulator, LysR family); SHJ64259.1 (DNA-binding transcriptional regulator, LysR family); SHJ70452.1 (DNA-binding transcriptional regulator, LysR family); SHJ89981.1 (DNA-binding transcriptional regulator, LysR family); SHJ98289.1 (DNA-binding transcriptional regulator, LysR family); SHK27157.1 (DNA-binding transcriptional regulator, LysR family); SHK32030.1 (DNA-binding transcriptional regulator, LysR family); SHK42698.1 (LysR family transcriptional regulator, glycine cleavage system transcr)
LysR substrate binding domain: SHI33807.1 (DNA-binding transcriptional regulator, LysR family); SHI39543.1 (DNA-binding transcriptional regulator, LysR family); SHI74130.1 (DNA-binding transcriptional regulator, LysR family); SHJ22544.1 (LysR family transcriptional regulator, nitrogen assimilation regulator); SHJ25167.1 (DNA-binding transcriptional regulator, LysR family); SHJ27438.1 (DNA-binding transcriptional regulator, LysR family); SHJ27709.1 (DNA-binding transcriptional regulator, LysR family); SHJ40197.1 (DNA-binding transcriptional regulator, LysR family); SHJ40478.1 (DNA-binding transcriptional regulator, LysR family); SHJ41155.1 (Transcriptional regulator, LysR family); SHJ64259.1 (DNA-binding transcriptional regulator, LysR family); SHK32030.1 (DNA-binding transcriptional regulator, LysR family)
LysR substrate binding domain: SHI33807.1 (DNA-binding transcriptional regulator, LysR family); SHI74130.1 (DNA-binding transcriptional regulator, LysR family); SHJ25167.1 (DNA-binding transcriptional regulator, LysR family); SHJ27709.1 (DNA-binding transcriptional regulator, LysR family); SHJ41155.1 (Transcriptional regulator, LysR family); SHK32030.1 (DNA-binding transcriptional regulator, LysR family)
LysR substrate binding domain: SHI87726.1 (Transcriptional regulator, LysR family); SHJ23482.1 (DNA-binding transcriptional regulator, LysR family); SHJ33324.1 (LysR family transcriptional regulator, glycine cleavage system transcr); SHJ47394.1 (LysR family transcriptional regulator, hydrogen peroxide-inducible gen); SHJ70452.1 (DNA-binding transcriptional regulator, LysR family); SHJ98289.1 (DNA-binding transcriptional regulator, LysR family); SHK27157.1 (DNA-binding transcriptional regulator, LysR family)
D-Arginine and D-ornithine metabolism, and Mycolic acid cyclopropane synthase: SHI55697.1 (Glycine/D-amino acid oxidase); SHJ46171.1 (D-alanine transaminase); SHK13107.1 (Cyclopropane-fatty-acyl-phospholipid synthase); SHK13159.1 (Alanine racemase); SHK13238.1 (Hypothetical protein)
Mixed, incl. Glycosyl transferase family 21, and HTH-type transcriptional regulator YidZ, PBP2 domain: SHI62001.1 (Hypothetical protein); SHI62036.1 (DNA-binding transcriptional regulator, LysR family); SHI62069.1 (Predicted metal-dependent hydrolase, TIM-barrel fold); SHI62105.1 (Membrane glycosyltransferase); SHI62143.1 (Hypothetical protein)
Mixed, incl. RutC family, YoaB-like, and HTH-type transcriptional regulator YidZ, PBP2 domain: SHI44402.1 (DNA-binding transcriptional regulator, LysR family); SHI73448.1 (Hypothetical protein); SHI73476.1 (LysR family transcriptional regulator, mexEF-oprN operon transcription); SHI73511.1 (Aldehyde dehydrogenase (NAD+)); SHI73545.1 (Hypothetical protein); SHI73576.1 (Hypothetical protein); SHI73608.1 (Probable oxidoreductase, LLM family); SHK09300.1 (Enamine deaminase RidA, house cleaning of reactive enamine intermediat); SHK09369.1 (Transcriptional regulator, TetR family); SHK09402.1 (Uncharacterized membrane protein); SHK23048.1 (Enamine deaminase RidA, house cleaning of reactive enamine intermediat); SHK38516.1 (DNA-binding transcriptional regulator, LysR family)
Mixed, incl. Limonene and pinene degradation, and HI0933-like insert domain superfamily: SHI73448.1 (Hypothetical protein); SHI73476.1 (LysR family transcriptional regulator, mexEF-oprN operon transcription); SHI73511.1 (Aldehyde dehydrogenase (NAD+)); SHI73545.1 (Hypothetical protein); SHI73576.1 (Hypothetical protein); SHI73608.1 (Probable oxidoreductase, LLM family)
RutC family, YoaB-like, and HTH-type transcriptional regulator YidZ, PBP2 domain: SHI44402.1 (DNA-binding transcriptional regulator, LysR family); SHK09300.1 (Enamine deaminase RidA, house cleaning of reactive enamine intermediat); SHK09369.1 (Transcriptional regulator, TetR family); SHK09402.1 (Uncharacterized membrane protein); SHK23048.1 (Enamine deaminase RidA, house cleaning of reactive enamine intermediat); SHK38516.1 (DNA-binding transcriptional regulator, LysR family)
Mostly uncharacterized, incl. LUD domain, and MSF-type transporter YcaD-like: SHI46910.1 (Putative ATPase); SHI46937.1 (Predicted arabinose efflux permease, MFS family); SHI46971.1 (Uncharacterized membrane protein HdeD, DUF308 family); SHI73023.1 (Hypothetical protein); SHI73055.1 (Phospholipase/carboxylesterase); SHI73085.1 (Glyoxalase family protein); SHI73114.1 (Putative oxidoreductase); SHI73149.1 (DNA-binding transcriptional regulator, LysR family); SHI98528.1 (L-lactate dehydrogenase complex protein LldF); SHI98559.1 (L-lactate dehydrogenase complex protein LldG); SHI98591.1 (DNA-nicking endonuclease, Smr domain); SHI98620.1 (Hypothetical protein); SHI98653.1 (Hypothetical protein); SHI98684.1 (Hypothetical protein); SHI98717.1 (Predicted metal-dependent hydrolase, TIM-barrel fold); SHI98754.1 (Tripartite-type tricarboxylate transporter, receptor component TctC); SHI98787.1 (Uncharacterized conserved protein, DUF849 family); SHI98819.1 (Transcriptional regulator, contains XRE-family HTH domain); SHJ01533.1 (L-lactate dehydrogenase complex protein LldE)
Mixed, incl. LUD domain, and Cysteine-rich domain: SHI98528.1 (L-lactate dehydrogenase complex protein LldF); SHI98559.1 (L-lactate dehydrogenase complex protein LldG); SHI98591.1 (DNA-nicking endonuclease, Smr domain); SHI98620.1 (Hypothetical protein); SHI98653.1 (Hypothetical protein); SHI98684.1 (Hypothetical protein); SHJ01533.1 (L-lactate dehydrogenase complex protein LldE)
Mixed, incl. Phospholipase/Carboxylesterase, and L-methylmalonyl-CoA metabolic process: SHI73023.1 (Hypothetical protein); SHI73055.1 (Phospholipase/carboxylesterase); SHI73085.1 (Glyoxalase family protein); SHI73114.1 (Putative oxidoreductase); SHI73149.1 (DNA-binding transcriptional regulator, LysR family)
Mixed, incl. Cyclo-ligase activity, and Division septum assembly: SHJ53187.1 (Hypothetical protein); SHJ53222.1 (5-formyltetrahydrofolate cyclo-ligase); SHJ53275.1 (Cell division protein ZapA); SHJ53311.1 (Hypothetical protein); SHJ53347.1 (Hypothetical protein)
GntR, C-terminal, and Transcription regulator IclR, C-terminal: SHI33350.1 (DNA-binding transcriptional regulator, FadR family); SHI34289.1 (DNA-binding transcriptional regulator, GntR family); SHI37012.1 (Transcriptional regulator, IclR family); SHI59759.1 (Transcriptional regulator, IclR family); SHI67429.1 (Transcriptional regulator, IclR family); SHI69923.1 (Transcriptional regulator, IclR family); SHI83161.1 (Transcriptional regulator, IclR family); SHI98107.1 (DNA-binding transcriptional regulator, GntR family); SHI98433.1 (Transcriptional regulator, IclR family); SHJ01704.1 (DNA-binding transcriptional regulator, GntR family); SHJ17522.1 (Transcriptional regulator, IclR family); SHJ17700.1 (DNA-binding transcriptional regulator, GntR family); SHJ20903.1 (Transcriptional regulator, GntR family); SHJ24363.1 (DNA-binding transcriptional regulator, GntR family); SHJ25243.1 (Transcriptional regulator, TetR family); SHJ25268.1 (Hypothetical protein); SHJ25295.1 (Peptidyl-dipeptidase Dcp); SHJ25324.1 (Glyoxalase-like domain-containing protein); SHJ27471.1 (DNA-binding transcriptional regulator, GntR family); SHJ27788.1 (DNA-binding transcriptional regulator, GntR family); SHJ30328.1 (Transcriptional regulator, IclR family); SHJ33394.1 (Transcriptional regulator, IclR family); SHJ35141.1 (Transcriptional regulator, IclR family); SHJ39014.1 (Transcriptional regulator, IclR family); SHJ40390.1 (Transcriptional regulator, GntR family); SHJ51069.1 (DNA-binding transcriptional regulator, GntR family); SHJ58637.1 (Transcriptional regulator, IclR family); SHJ73434.1 (DNA-binding transcriptional regulator, GntR family); SHJ74078.1 (GntR family transcriptional regulator, vanillate catabolism transcript); SHJ75143.1 (GntR family transcriptional regulator); SHJ78956.1 (DNA-binding transcriptional regulator, IclR family); SHJ84585.1 (DNA-binding transcriptional regulator, GntR family); SHJ85051.1 (DNA-binding transcriptional regulator, GntR family); SHJ89389.1 (Transcriptional regulator, GntR family); SHJ90271.1 (DNA-binding transcriptional regulator, IclR family); SHJ94725.1 (DNA-binding transcriptional regulator, GntR family); SHJ98339.1 (DNA-binding transcriptional regulator, FadR family); SHK04658.1 (Transcriptional regulator, IclR family); SHK04879.1 (Transcriptional regulator, IclR family); SHK06225.1 (DNA-binding transcriptional regulator, FadR family); SHK11469.1 (DNA-binding transcriptional regulator, GntR family); SHK27202.1 (DNA-binding transcriptional regulator, FadR family); SHK37626.1 (DNA-binding transcriptional regulator, FadR family); SHK41885.1 (Transcriptional regulator, IclR family)
GntR, C-terminal: SHI33350.1 (DNA-binding transcriptional regulator, FadR family); SHI34289.1 (DNA-binding transcriptional regulator, GntR family); SHI98107.1 (DNA-binding transcriptional regulator, GntR family); SHJ01704.1 (DNA-binding transcriptional regulator, GntR family); SHJ17700.1 (DNA-binding transcriptional regulator, GntR family); SHJ20903.1 (Transcriptional regulator, GntR family); SHJ24363.1 (DNA-binding transcriptional regulator, GntR family); SHJ27471.1 (DNA-binding transcriptional regulator, GntR family); SHJ27788.1 (DNA-binding transcriptional regulator, GntR family); SHJ40390.1 (Transcriptional regulator, GntR family); SHJ51069.1 (DNA-binding transcriptional regulator, GntR family); SHJ73434.1 (DNA-binding transcriptional regulator, GntR family); SHJ74078.1 (GntR family transcriptional regulator, vanillate catabolism transcript); SHJ84585.1 (DNA-binding transcriptional regulator, GntR family); SHJ85051.1 (DNA-binding transcriptional regulator, GntR family); SHJ89389.1 (Transcriptional regulator, GntR family); SHJ94725.1 (DNA-binding transcriptional regulator, GntR family); SHJ98339.1 (DNA-binding transcriptional regulator, FadR family); SHK06225.1 (DNA-binding transcriptional regulator, FadR family); SHK11469.1 (DNA-binding transcriptional regulator, GntR family); SHK27202.1 (DNA-binding transcriptional regulator, FadR family); SHK37626.1 (DNA-binding transcriptional regulator, FadR family)
GntR, C-terminal: SHJ01704.1 (DNA-binding transcriptional regulator, GntR family); SHJ17700.1 (DNA-binding transcriptional regulator, GntR family); SHJ20903.1 (Transcriptional regulator, GntR family); SHJ24363.1 (DNA-binding transcriptional regulator, GntR family); SHJ27471.1 (DNA-binding transcriptional regulator, GntR family); SHJ27788.1 (DNA-binding transcriptional regulator, GntR family); SHJ51069.1 (DNA-binding transcriptional regulator, GntR family); SHJ73434.1 (DNA-binding transcriptional regulator, GntR family); SHJ74078.1 (GntR family transcriptional regulator, vanillate catabolism transcript); SHJ84585.1 (DNA-binding transcriptional regulator, GntR family); SHJ85051.1 (DNA-binding transcriptional regulator, GntR family); SHJ89389.1 (Transcriptional regulator, GntR family); SHJ98339.1 (DNA-binding transcriptional regulator, FadR family); SHK06225.1 (DNA-binding transcriptional regulator, FadR family); SHK11469.1 (DNA-binding transcriptional regulator, GntR family); SHK37626.1 (DNA-binding transcriptional regulator, FadR family)
GntR, C-terminal: SHJ01704.1 (DNA-binding transcriptional regulator, GntR family); SHJ17700.1 (DNA-binding transcriptional regulator, GntR family); SHJ24363.1 (DNA-binding transcriptional regulator, GntR family); SHJ27788.1 (DNA-binding transcriptional regulator, GntR family); SHJ73434.1 (DNA-binding transcriptional regulator, GntR family); SHJ74078.1 (GntR family transcriptional regulator, vanillate catabolism transcript); SHJ84585.1 (DNA-binding transcriptional regulator, GntR family); SHJ85051.1 (DNA-binding transcriptional regulator, GntR family); SHJ98339.1 (DNA-binding transcriptional regulator, FadR family); SHK06225.1 (DNA-binding transcriptional regulator, FadR family); SHK11469.1 (DNA-binding transcriptional regulator, GntR family)
Mixed, incl. Nicotinate and nicotinamide metabolism, and RNA-DNA hybrid ribonuclease activity: SHI38189.1 (Molybdenum cofactor synthesis domain-containing protein); SHI38219.1 (8-oxo-dGTP diphosphatase); SHI45933.1 (Nitrilase); nadK (NAD+ kinase); SHI60794.1 (Modification methylase); rnhB (RNase HII); SHI60865.1 (3-oxoacyl-[acyl-carrier protein] reductase); SHI60951.1 (Acetyltransferase (GNAT) family protein); SHI60993.1 (NUDIX domain-containing protein); rnhA (Ribonuclease HI); nadE (NAD+ synthase (glutamine-hydrolysing)); nadD (Nicotinate-nucleotide adenylyltransferase); cobB (NAD-dependent protein deacetylase, SIR2 family); SHJ35829.1 (Nicotinamide-nucleotide amidase); SHJ41477.1 (Transcriptional regulator, XRE family); SHJ41502.1 (Serine/threonine-protein kinase HipA); SHJ46328.1 (ATP diphosphatase); SHJ50655.1 (NAD(P) transhydrogenase subunit beta); SHJ50684.1 (NAD(P) transhydrogenase subunit alpha); SHJ50711.1 (NAD(P) transhydrogenase subunit alpha); SHJ51789.1 (Hypothetical protein); SHJ73552.1 (Nicotinate phosphoribosyltransferase); SHJ73632.1 (NAD+ synthase); SHJ96221.1 (Putative ABC transport system permease protein); SHJ96255.1 (Putative ABC transport system ATP-binding protein); SHJ96280.1 (acyl-CoA thioesterase-1); SHJ96312.1 (2'-5' RNA ligase); cobB-2 (NAD-dependent deacetylase); SHJ96378.1 (Uracil-DNA glycosylase); SHJ96404.1 (Hypothetical protein); SHK35884.1 (NAD+ diphosphatase); SHK47642.1 (Predicted amidohydrolase)
GntR, C-terminal: SHJ01704.1 (DNA-binding transcriptional regulator, GntR family); SHJ24363.1 (DNA-binding transcriptional regulator, GntR family); SHJ84585.1 (DNA-binding transcriptional regulator, GntR family); SHJ85051.1 (DNA-binding transcriptional regulator, GntR family); SHK06225.1 (DNA-binding transcriptional regulator, FadR family)
Mixed, incl. Pyridine nucleotide metabolic process, and NADPH regeneration: SHI38189.1 (Molybdenum cofactor synthesis domain-containing protein); SHI38219.1 (8-oxo-dGTP diphosphatase); SHI45933.1 (Nitrilase); nadK (NAD+ kinase); nadE (NAD+ synthase (glutamine-hydrolysing)); nadD (Nicotinate-nucleotide adenylyltransferase); cobB (NAD-dependent protein deacetylase, SIR2 family); SHJ35829.1 (Nicotinamide-nucleotide amidase); SHJ41477.1 (Transcriptional regulator, XRE family); SHJ41502.1 (Serine/threonine-protein kinase HipA); SHJ46328.1 (ATP diphosphatase); SHJ50655.1 (NAD(P) transhydrogenase subunit beta); SHJ50684.1 (NAD(P) transhydrogenase subunit alpha); SHJ50711.1 (NAD(P) transhydrogenase subunit alpha); SHJ51789.1 (Hypothetical protein); SHJ73552.1 (Nicotinate phosphoribosyltransferase); SHJ73632.1 (NAD+ synthase); SHJ96221.1 (Putative ABC transport system permease protein); SHJ96255.1 (Putative ABC transport system ATP-binding protein); SHJ96280.1 (acyl-CoA thioesterase-1); SHJ96312.1 (2'-5' RNA ligase); cobB-2 (NAD-dependent deacetylase); SHJ96378.1 (Uracil-DNA glycosylase); SHJ96404.1 (Hypothetical protein); SHK35884.1 (NAD+ diphosphatase); SHK47642.1 (Predicted amidohydrolase)
GntR, C-terminal: SHJ20903.1 (Transcriptional regulator, GntR family); SHJ27471.1 (DNA-binding transcriptional regulator, GntR family); SHJ51069.1 (DNA-binding transcriptional regulator, GntR family); SHJ89389.1 (Transcriptional regulator, GntR family); SHK37626.1 (DNA-binding transcriptional regulator, FadR family)
GntR, C-terminal: SHI33350.1 (DNA-binding transcriptional regulator, FadR family); SHI34289.1 (DNA-binding transcriptional regulator, GntR family); SHI98107.1 (DNA-binding transcriptional regulator, GntR family); SHJ40390.1 (Transcriptional regulator, GntR family); SHJ94725.1 (DNA-binding transcriptional regulator, GntR family); SHK27202.1 (DNA-binding transcriptional regulator, FadR family)
Pyridine nucleotide biosynthetic process, and NADP metabolic process: SHI38189.1 (Molybdenum cofactor synthesis domain-containing protein); SHI38219.1 (8-oxo-dGTP diphosphatase); SHI45933.1 (Nitrilase); nadK (NAD+ kinase); nadE (NAD+ synthase (glutamine-hydrolysing)); nadD (Nicotinate-nucleotide adenylyltransferase); cobB (NAD-dependent protein deacetylase, SIR2 family); SHJ35829.1 (Nicotinamide-nucleotide amidase); SHJ46328.1 (ATP diphosphatase); SHJ50655.1 (NAD(P) transhydrogenase subunit beta); SHJ50684.1 (NAD(P) transhydrogenase subunit alpha); SHJ50711.1 (NAD(P) transhydrogenase subunit alpha); SHJ73552.1 (Nicotinate phosphoribosyltransferase); SHJ73632.1 (NAD+ synthase); SHK35884.1 (NAD+ diphosphatase); SHK47642.1 (Predicted amidohydrolase)
Nicotinamide nucleotide biosynthetic process, and NADPH regeneration: SHI38219.1 (8-oxo-dGTP diphosphatase); SHI45933.1 (Nitrilase); nadK (NAD+ kinase); nadE (NAD+ synthase (glutamine-hydrolysing)); nadD (Nicotinate-nucleotide adenylyltransferase); cobB (NAD-dependent protein deacetylase, SIR2 family); SHJ50655.1 (NAD(P) transhydrogenase subunit beta); SHJ50684.1 (NAD(P) transhydrogenase subunit alpha); SHJ50711.1 (NAD(P) transhydrogenase subunit alpha); SHJ73632.1 (NAD+ synthase); SHK47642.1 (Predicted amidohydrolase)
Transcription regulator IclR, C-terminal: SHI37012.1 (Transcriptional regulator, IclR family); SHI59759.1 (Transcriptional regulator, IclR family); SHI67429.1 (Transcriptional regulator, IclR family); SHI69923.1 (Transcriptional regulator, IclR family); SHI83161.1 (Transcriptional regulator, IclR family); SHI98433.1 (Transcriptional regulator, IclR family); SHJ17522.1 (Transcriptional regulator, IclR family); SHJ25243.1 (Transcriptional regulator, TetR family); SHJ25268.1 (Hypothetical protein); SHJ25295.1 (Peptidyl-dipeptidase Dcp); SHJ25324.1 (Glyoxalase-like domain-containing protein); SHJ30328.1 (Transcriptional regulator, IclR family); SHJ33394.1 (Transcriptional regulator, IclR family); SHJ35141.1 (Transcriptional regulator, IclR family); SHJ39014.1 (Transcriptional regulator, IclR family); SHJ58637.1 (Transcriptional regulator, IclR family); SHJ78956.1 (DNA-binding transcriptional regulator, IclR family); SHJ90271.1 (DNA-binding transcriptional regulator, IclR family); SHK04658.1 (Transcriptional regulator, IclR family); SHK04879.1 (Transcriptional regulator, IclR family); SHK41885.1 (Transcriptional regulator, IclR family)
Transcription regulator IclR, C-terminal: SHI59759.1 (Transcriptional regulator, IclR family); SHI67429.1 (Transcriptional regulator, IclR family); SHI69923.1 (Transcriptional regulator, IclR family); SHI83161.1 (Transcriptional regulator, IclR family); SHI98433.1 (Transcriptional regulator, IclR family); SHJ30328.1 (Transcriptional regulator, IclR family); SHJ35141.1 (Transcriptional regulator, IclR family); SHJ39014.1 (Transcriptional regulator, IclR family); SHJ78956.1 (DNA-binding transcriptional regulator, IclR family); SHJ90271.1 (DNA-binding transcriptional regulator, IclR family); SHK04658.1 (Transcriptional regulator, IclR family); SHK04879.1 (Transcriptional regulator, IclR family); SHK41885.1 (Transcriptional regulator, IclR family)
Transcription regulator IclR, C-terminal: SHI69923.1 (Transcriptional regulator, IclR family); SHJ35141.1 (Transcriptional regulator, IclR family); SHJ39014.1 (Transcriptional regulator, IclR family); SHJ90271.1 (DNA-binding transcriptional regulator, IclR family); SHK41885.1 (Transcriptional regulator, IclR family)
NADPH regeneration, and NAD/GMP synthase: nadE (NAD+ synthase (glutamine-hydrolysing)); nadD (Nicotinate-nucleotide adenylyltransferase); SHJ50655.1 (NAD(P) transhydrogenase subunit beta); SHJ50684.1 (NAD(P) transhydrogenase subunit alpha); SHJ50711.1 (NAD(P) transhydrogenase subunit alpha)
Mostly uncharacterized, incl. NRAMP family, and Amidohydrolase: SHI39485.1 (Uncharacterized membrane protein YeiH); SHI39522.1 (Predicted arabinose efflux permease, MFS family); SHI39608.1 (Hypothetical protein); SHI39641.1 (Exo-beta-1,3-glucanase, GH17 family); SHI44235.1 (Zinc/manganese transport system substrate-binding protein); fur (Fur family transcriptional regulator, zinc uptake regulator); SHI80111.1 (Hypothetical protein); SHI80170.1 (Uncharacterized membrane protein); SHI80192.1 (Divalent metal cation (Fe/Co/Zn/Cd) transporter); SHI80220.1 (MFS transporter, MHS family, proline/betaine transporter); SHI80248.1 (Hypothetical protein); SHJ21547.1 (Enolase C-terminal domain-like); mntH (Manganese transport protein); SHJ52065.1 (VPLPA-CTERM protein sorting domain-containing protein); SHJ54164.1 (2-dehydropantoate 2-reductase); SHJ54199.1 (Amidohydrolase); SHJ59061.1 (Hippurate hydrolase); SHJ79118.1 (Sodium/proton antiporter, CPA1 family (TC 2.A.36)); SHJ79141.1 (Mn2+ and Fe2+ transporters of the NRAMP family); SHK13963.1 (GTPase, G3E family); SHK22891.1 (Uncharacterized membrane-anchored protein YjiN, DUF445 family); SHK22919.1 (Hypothetical protein); SHK22944.1 (Zinc/manganese transport system ATP-binding protein); SHK22973.1 (Zinc/manganese transport system permease protein); SHK45858.1 (Cytochrome b561); SHK45905.1 (Uncharacterized protein, UPF0160 family); SHK45933.1 (Alkylated DNA repair dioxygenase AlkB)
